A KEGG organism pathway
Organism: Centruroides vittatus (striped bark scorpion) (Eukaryotes > Animals > other Arthropods > Chelicerates)
The steps and any description are KEGG's general ones. This genome's genes are matched to them by orthology.
Only part of this genome's gene assignments is listed here.

Reaction sequence 1
Step 1: D-Fructose 6-phosphate + D-Glyceraldehyde 3-phosphate <=> D-Erythrose 4-phosphate + D-Xylulose 5-phosphate (R01067, EC 2.2.1.1). Catalysed by transketolase: 136969199.
Step 2: D-Erythrose 4-phosphate + D-Fructose 6-phosphate <=> Sedoheptulose 7-phosphate + D-Glyceraldehyde 3-phosphate. Sedoheptulose 7-phosphate + D-Glyceraldehyde 3-phosphate <=> D-Erythrose 4-phosphate + D-Fructose 6-phosphate (R08575, EC 2.2.1.2). Catalysed by transaldolase: Taldo (136980716).
Step 3: Sedoheptulose 7-phosphate + D-Glyceraldehyde 3-phosphate <=> D-Ribose 5-phosphate + D-Xylulose 5-phosphate (R01641, EC 2.2.1.1). Catalysed by transketolase: 136969199.
Step 4: D-Xylulose 5-phosphate <=> D-Ribulose 5-phosphate. D-Ribulose 5-phosphate <=> D-Xylulose 5-phosphate (R01529, EC 5.1.3.1). Catalysed by ribulose-phosphate 3-epimerase: Rpe (136989097).
Step 5: D-Ribulose 5-phosphate <=> D-Ribose 5-phosphate. D-Ribose 5-phosphate <=> D-Ribulose 5-phosphate (R01056, EC 5.3.1.6). Catalysed by ribose 5-phosphate isomerase A: Rpi (136985384).

Reaction sequence 2 (genes listed for only part of it)
Step 1: beta-D-Glucose 6-phosphate => D-Glucono-1,5-lactone 6-phosphate. Reaction R02736 or R10907.
Step 2: D-Glucono-1,5-lactone 6-phosphate => 6-Phospho-D-gluconate. D-Glucono-1,5-lactone 6-phosphate + H2O <=> 6-Phospho-D-gluconate (R02035, EC 3.1.1.31). Catalysed by 6-phosphogluconolactonase: Pgls (136986333).
Step 3: 6-Phospho-D-gluconate => D-Ribulose 5-phosphate. 6-Phospho-D-gluconate + NADP+ <=> D-Ribulose 5-phosphate + CO2 + NADPH + H+ (R01528, EC 1.1.1.44). Catalysed by 6-phosphogluconate dehydrogenase: Pgd (136987340). Alternatively: 6-Phospho-D-gluconate + NAD+ <=> D-Ribulose 5-phosphate + CO2 + NADH + H+ (R10221, EC 1.1.1.343). Catalysed by 6-phosphogluconate dehydrogenase: Pgd.
Step 4: D-Ribulose 5-phosphate <=> D-Xylulose 5-phosphate. Reaction R01529 (Rpe), as in step 4 of reaction sequence 1.
Step 5: From the product of step 3: D-Ribulose 5-phosphate <=> D-Ribose 5-phosphate. Reaction R01056 (Rpi), as in step 5 of reaction sequence 1.
Step 6: D-Ribose 5-phosphate + D-Xylulose 5-phosphate <=> Sedoheptulose 7-phosphate + D-Glyceraldehyde 3-phosphate. Reaction R01641 (136969199), as in step 3 of reaction sequence 1.
Step 7: Sedoheptulose 7-phosphate + D-Glyceraldehyde 3-phosphate <=> D-Erythrose 4-phosphate + D-Fructose 6-phosphate. Reaction R08575 (Taldo), as in step 2 of reaction sequence 1.
Step 8: D-Erythrose 4-phosphate + D-Xylulose 5-phosphate <=> D-Fructose 6-phosphate + D-Glyceraldehyde 3-phosphate. Reaction R01067 (136969199), as in step 1 of reaction sequence 1.
Step 9: D-Fructose 6-phosphate <=> alpha-D-Glucose 6-phosphate. alpha-D-Glucose 6-phosphate <=> D-Fructose 6-phosphate (R13199, EC 5.3.1.9). Catalysed by glucose-6-phosphate isomerase: Pgi (136988626).
Step 10: alpha-D-Glucose 6-phosphate <=> beta-D-Glucose 6-phosphate (R02739, EC 5.3.1.9). Catalysed by glucose-6-phosphate isomerase: Pgi.

Further reactions
D-Fructose 6-phosphate => D-Fructose 1,6-bisphosphate. ATP + D-Fructose 6-phosphate <=> ADP + D-Fructose 1,6-bisphosphate (R00756, EC 2.7.1.11). Catalysed by 6-phosphofructokinase 1: 136988595.
D-Fructose 1,6-bisphosphate <=> D-Glyceraldehyde 3-phosphate. D-Fructose 1,6-bisphosphate <=> Glycerone phosphate + D-Glyceraldehyde 3-phosphate (R01068, EC 4.1.2.13). Catalysed by fructose-bisphosphate aldolase, class I: Ald1 (136974255), 136989884.
D-Ribose 5-phosphate <=> 5-Phospho-alpha-D-ribose 1-diphosphate. ATP + D-Ribose 5-phosphate <=> AMP + 5-Phospho-alpha-D-ribose 1-diphosphate (R01049, EC 2.7.6.1). Catalysed by ribose-phosphate pyrophosphokinase: 136988733.
D-Fructose 1,6-bisphosphate => D-Fructose 6-phosphate. D-Fructose 1,6-bisphosphate + H2O <=> D-Fructose 6-phosphate + Orthophosphate (R00762, EC 3.1.3.11). Catalysed by fructose-1,6-bisphosphatase I: fbp (136978750).
alpha-D-Glucose 6-phosphate <=> beta-D-Fructose 6-phosphate (R02740, EC 5.3.1.9). Catalysed by glucose-6-phosphate isomerase: Pgi.
D-Glycerate => 2-Phospho-D-glycerate. D-Glycerate + ATP <=> 2-Phospho-D-glycerate + ADP (R08572, EC 2.7.1.165). Catalysed by glycerate 2-kinase: 136981875.
D-Glucono-1,5-lactone => D-Gluconic acid. D-Glucono-1,5-lactone + H2O <=> D-Gluconic acid (R01519, EC 3.1.1.17). Catalysed by gluconolactonase: 136987546.
D-Ribose <=> D-Ribose 5-phosphate. ATP + D-Ribose <=> ADP + D-Ribose 5-phosphate (R01051, EC 2.7.1.15). Catalysed by ribokinase: 136989620.
alpha-D-Ribose 1-phosphate <=> D-Ribose 5-phosphate (R01057, EC 5.4.2.2, 5.4.2.7). Catalysed by phosphoglucomutase: Pgm1 (136989418); phosphoglucomutase / phosphopentomutase: Pgm2a (136983344).
2-Deoxy-D-ribose 1-phosphate <=> 2-Deoxy-D-ribose 5-phosphate (R02749, EC 5.4.2.7). Catalysed by phosphoglucomutase / phosphopentomutase: Pgm2a.
2-Deoxy-D-ribose 5-phosphate <=> D-Glyceraldehyde 3-phosphate. 2-Deoxy-D-ribose 5-phosphate <=> D-Glyceraldehyde 3-phosphate + Acetaldehyde (R01066, EC 4.1.2.4). Catalysed by deoxyribose-phosphate aldolase: Dera (136969375).
Deoxyribose <=> 2-Deoxy-D-ribose 5-phosphate. 2-Deoxy-D-ribose 5-phosphate + ADP <=> Deoxyribose + ATP (R02750, EC 2.7.1.15). Catalysed by ribokinase: 136989620.

The pathway described above: Pentose phosphate pathway - Centruroides vittatus (striped bark scorpion)
KEGG pathway cvs00030
Class: Metabolism > Carbohydrate metabolism

The pentose phosphate pathway is a process of glucose turnover that produces NADPH as reducing equivalents and pentoses as essential parts of nucleotides. There are two different phases in the pathway. One is irreversible oxidative phase in which glucose-6P is converted to ribulose-5P by oxidative decarboxylation, and NADPH is generated. The other is reversible non-oxidative phase in which phosphorylated sugars are interconverted to generate xylulose-5P, ribulose-5P, and ribose-5P. Phosphoribosyl pyrophosphate (PRPP) formed from ribose-5P is an activated compound used in the biosynthesis of histidine and purine/pyrimidine nucleotides. This pathway map also shows the Entner-Doudoroff pathway where 6-P-gluconate is dehydrated and then cleaved into pyruvate and glyceraldehyde-3P.

Modules complete in this genome
PRPP biosynthesis, ribose-5P => PRPP (M00005)
Pentose phosphate pathway, non-oxidative phase, fructose-6P => ribose-5P (M00007)
